Organism: Stachybotrys chlorohalonatus IBT 40285. Proteins placed by automatic annotation (unreviewed entries).

Member: tRNA (guanine(46)-N(7))-methyltransferase (EC 2.1.1.33). Genes: TRM8 (S40285_06356, A0A084QAS6)
  guanosine(46) in tRNA + S-adenosyl-L-methionine = N(7)-methylguanosine(46) in tRNA + S-adenosyl-L-homocysteine [RHEA:42708]
Other members. Genes: S40285_03437 (A0A084QBW5)

Pathway: N(7)-methylguanine-tRNA biosynthesis (trna modification) in Stachybotrys chlorohalonatus IBT 40285.
